Polyketide sugar unit biosynthesis - Gimibacter soli
KEGG pathway gso00523
Organism: Gimibacter soli (Prokaryotes > Bacteria > Alphaproteobacteria > Gimibacter)
Derived from the reference map by orthology, which does not show that the pathway is active here.
Class: Metabolism > Metabolism of terpenoids and polyketides

## dTDP-L-Rha biosynthesis, Glc-1P => dTDP-L-Rha (module M00793, complete in this genome)
1) D-Glucose 1-phosphate => dTDP-glucose. dTTP + D-Glucose 1-phosphate <=> Diphosphate + dTDP-glucose (R02328, EC 2.7.7.24). Catalysed by glucose-1-phosphate thymidylyltransferase: rfbA (PH603_05075).
2) dTDP-glucose => dTDP-4-oxo-6-deoxy-D-glucose. dTDP-glucose <=> dTDP-4-oxo-6-deoxy-D-glucose + H2O (R06513, EC 4.2.1.46). Catalysed by dTDP-glucose 4,6-dehydratase: rfbB (PH603_05085).
3) dTDP-4-oxo-6-deoxy-D-glucose <=> dTDP-4-dehydro-beta-L-rhamnose (R06514, EC 5.1.3.13). Catalysed by dTDP-4-dehydrorhamnose 3,5-epimerase: rfbC (PH603_05090).
4) dTDP-4-dehydro-beta-L-rhamnose => dTDP-L-rhamnose. dTDP-L-rhamnose + NADP+ <=> dTDP-4-dehydro-beta-L-rhamnose + NADPH + H+ (R02777, EC 1.1.1.133). Catalysed by dTDP-4-dehydrorhamnose reductase: rfbD (PH603_05080).

## Further reactions
  dTDP-4-oxo-6-deoxy-D-glucose => dTDP-3,4-dioxo-2,6-dideoxy-D-glucose. dTDP-4-oxo-6-deoxy-D-glucose <=> dTDP-3,4-dioxo-2,6-dideoxy-D-glucose + H2O (R05518, EC 4.2.1.159). Catalysed by dTDP-4-dehydro-6-deoxy-alpha-D-glucopyranose 2,3-dehydratase: PH603_08930.

## Modules complete in this genome
  dTDP-L-Rha biosynthesis, Glc-1P => dTDP-L-Rha (M00793)
